EMBL GEMs Zimmermannella faecalis ATCC 13722 B187: Polyprenyl Metabolism
Organism: Zimmermannella faecalis ATCC 13722 B187
4 reactions and 1 gene.
The model file names no subsystems; reactions are grouped by the subsystem or pathway that their identifiers have in BiGG, VMH, KEGG or MetaCyc, so a group may be only a fragment of its pathway.

1. DCPDPS
   Farnesyl diphosphate + 7 Isopentenyl diphosphate -> 7 Diphosphate + (E,E,E,E,E,E,E,Z,Z) Decaprenyl diphosphate  (cytosol)

2. UDPDPS2
   Isopentenyl diphosphate + (E,E,E,E,E,E,E,Z,Z) Decaprenyl diphosphate -> Diphosphate + Undecaprenyl diphosphate  (cytosol)
   Genes: WP_019617676.1

3. Decaprenyl synthase, EC 2.5.1.91
   Farnesyl diphosphate + 7 Isopentenyl diphosphate -> 7 Diphosphate + All trans Decaprenyl diphosphate  (cytosol)

4. Undecaprenyl-diphosphate synthase
   Isopentenyl diphosphate + All trans Decaprenyl diphosphate -> Diphosphate + Undecaprenyl diphosphate  (cytosol)
   Genes: WP_019617676.1